Pyridoxal 5'-phosphate salvage in Falsiruegeria litorea R37

Class: Cofactor metabolism. Proteins placed by automatic annotation (unreviewed entries).

Sub-pathway: pyridoxal 5'-phosphate from pyridoxine 5'-phosphate
Step 1 of 1: pyridoxal 5'-phosphate synthase (EC 1.4.3.5). Genes: pdxH (TRL7639_02261, A0A1Y5SQY9)
  pyridoxine 5'-phosphate + O2 = pyridoxal 5'-phosphate + H2O2 [RHEA:15149]
  pyridoxamine 5'-phosphate + O2 + H2O = pyridoxal 5'-phosphate + H2O2 + NH4(+) [RHEA:15817]
